Organism: Mobiluncus mulieris ATCC 35239. Proteins placed by automatic annotation (unreviewed entries).

Sub-pathway: IMP from 5-formamido-1-(5-phospho-D-ribosyl)imidazole-4-carboxamide
Step 1 of 1: IMP cyclohydrolase (EC 3.5.4.10); phosphoribosylaminoimidazolecarboxamide formyltransferase (EC 2.1.2.3). Genes: purH (HMPREF0580_1891, E0QSM6)
  IMP + H2O = 5-formamido-1-(5-phospho-D-ribosyl)imidazole-4-carboxamide [RHEA:18445]
  (6R)-10-formyltetrahydrofolate + 5-amino-1-(5-phospho-beta-D-ribosyl)imidazole-4-carboxamide = 5-formamido-1-(5-phospho-D-ribosyl)imidazole-4-carboxamide + (6S)-5,6,7,8-tetrahydrofolate [RHEA:22192]

Sub-pathway: N(1)-(5-phospho-D-ribosyl)glycinamide from 5-phospho-alpha-D-ribose 1-diphosphate
Step 1 of 2: amidophosphoribosyltransferase (EC 2.4.2.14). Genes: purF (HMPREF0580_0628, E0QP14)
  5-phospho-beta-D-ribosylamine + L-glutamate + diphosphate = 5-phospho-alpha-D-ribose 1-diphosphate + L-glutamine + H2O [RHEA:14905]
Step 2 of 2: phosphoribosylamine--glycine ligase (EC 6.3.4.13). Genes: purD (HMPREF0580_0524, E0QNR0)
  5-phospho-beta-D-ribosylamine + glycine + ATP = N(1)-(5-phospho-beta-D-ribosyl)glycinamide + ADP + phosphate + H(+) [RHEA:17453]

Sub-pathway: N(2)-formyl-N(1)-(5-phospho-D-ribosyl)glycinamide from N(1)-(5-phospho-D-ribosyl)glycinamide (formate route)
Step 1 of 1: phosphoribosylglycinamide formyltransferase 2 (EC 6.3.1.21). Genes: purT (HMPREF0580_2055, E0QT40)
  N(1)-(5-phospho-beta-D-ribosyl)glycinamide + formate + ATP = N(2)-formyl-N(1)-(5-phospho-beta-D-ribosyl)glycinamide + ADP + phosphate + H(+) [RHEA:24829]

Sub-pathway: 5-amino-1-(5-phospho-D-ribosyl)imidazole from N(2)-formyl-N(1)-(5-phospho-D-ribosyl)glycinamide
Step 1 of 2: phosphoribosylformylglycinamidine synthase (EC 6.3.5.3). Genes: purS (HMPREF0580_0429, E0QNG5), purL (HMPREF0580_0431, E0QNG7)
  N(2)-formyl-N(1)-(5-phospho-beta-D-ribosyl)glycinamide + L-glutamine + ATP + H2O = 2-formamido-N(1)-(5-O-phospho-beta-D-ribosyl)acetamidine + L-glutamate + ADP + phosphate + H(+) [RHEA:17129]
Step 1 of 2: phosphoribosylformylglycinamidine synthase (EC 6.3.5.3); glutaminase (EC 3.5.1.2). Genes: purQ (HMPREF0580_0430, E0QNG6)
  N(2)-formyl-N(1)-(5-phospho-beta-D-ribosyl)glycinamide + L-glutamine + ATP + H2O = 2-formamido-N(1)-(5-O-phospho-beta-D-ribosyl)acetamidine + L-glutamate + ADP + phosphate + H(+) [RHEA:17129]
  L-glutamine + H2O = L-glutamate + NH4(+) [RHEA:15889]
Step 2 of 2: phosphoribosylformylglycinamidine cyclo-ligase (EC 6.3.3.1). Genes: purM (HMPREF0580_0629, E0QP15)
  2-formamido-N(1)-(5-O-phospho-beta-D-ribosyl)acetamidine + ATP = 5-amino-1-(5-phospho-beta-D-ribosyl)imidazole + ADP + phosphate + H(+) [RHEA:23032]

Sub-pathway: 5-amino-1-(5-phospho-D-ribosyl)imidazole-4-carboxylate from 5-amino-1-(5-phospho-D-ribosyl)imidazole (N5-CAIR route)
Step 1 of 2: 5-(carboxyamino)imidazole ribonucleotide synthase (EC 6.3.4.18). Genes: purK (HMPREF0580_0740, E0QPC5)
  5-amino-1-(5-phospho-beta-D-ribosyl)imidazole + hydrogencarbonate + ATP = 5-carboxyamino-1-(5-phospho-D-ribosyl)imidazole + ADP + phosphate + 2 H(+) [RHEA:19317]
Step 2 of 2: 5-(carboxyamino)imidazole ribonucleotide mutase (EC 5.4.99.18). Genes: purE (HMPREF0580_0741, E0QPC6)
  5-carboxyamino-1-(5-phospho-D-ribosyl)imidazole + H(+) = 5-amino-1-(5-phospho-D-ribosyl)imidazole-4-carboxylate [RHEA:13193]

Sub-pathway: 5-amino-1-(5-phospho-D-ribosyl)imidazole-4-carboxamide from 5-amino-1-(5-phospho-D-ribosyl)imidazole-4-carboxylate
Step 1 of 2: phosphoribosylaminoimidazolesuccinocarboxamide synthase (EC 6.3.2.6). Genes: purC (HMPREF0580_0428, E0QNG4)
  5-amino-1-(5-phospho-D-ribosyl)imidazole-4-carboxylate + L-aspartate + ATP = (2S)-2-[5-amino-1-(5-phospho-beta-D-ribosyl)imidazole-4-carboxamido]succinate + ADP + phosphate + 2 H(+) [RHEA:22628]

Sub-pathway: formate from 10-formyl-5,6,7,8-tetrahydrofolate
Step 1 of 1: formyltetrahydrofolate deformylase (EC 3.5.1.10). Genes: purU (HMPREF0580_1162, E0QQJ7)
  (6R)-10-formyltetrahydrofolate + H2O = (6S)-5,6,7,8-tetrahydrofolate + formate + H(+) [RHEA:19833]

Pathway: IMP biosynthesis via de novo pathway (purine metabolism) in Mobiluncus mulieris ATCC 35239.
